# Photosynthesis > photophosphorylation > chlororespiration

Organism: Marchantia polymorpha
Source: MapMan bin assignment (MapMan store resource 538)

Photosynthesis > photophosphorylation > chlororespiration > NADH dehydrogenase-like (NDH) complex (35):
mapoly0001s0042 mapoly0001s0282 mapoly0001s0499 mapoly0002s0014 mapoly0003s0200 mapoly0007s0106 mapoly0032s0044 mapoly0043s0057 mapoly0048s0040 mapoly0048s0041 mapoly0058s0025 mapoly0063s0013 mapoly0063s0063 mapoly0067s0043 mapoly0073s0080 mapoly0090s0072 mapoly0095s0056 mapoly0097s0056 mapoly0111s0026 mapoly0114s0017 mapoly0129s0003 mapoly0135s0022 mapoly0146s0012 mapoly0149s0008 yp_009479589.1
yp_009479620.1 yp_009479621.1 yp_009479622.1 yp_009479660.1 yp_009479665.1 yp_009479667.1 yp_009479668.1 yp_009479669.1 yp_009479670.1 yp_009479671.1

Photosynthesis > photophosphorylation > chlororespiration > non-heme diiron quinol oxidase (PTOX) (2):
mapoly0003s0157, mapoly0050s0020

Identifier: 1.1.8
Parent bin: Photosynthesis > photophosphorylation
Child terms with annotated genes: Photosynthesis > photophosphorylation > chlororespiration > NADH dehydrogenase-like (NDH) complex (35); Photosynthesis > photophosphorylation > chlororespiration > non-heme diiron quinol oxidase (PTOX) (2)
